Pyrimidine salvage in Thermomonas brevis KACC 16975

Genome GCF_014395425.1 (Gammaproteobacteria); 8 of 11 orthologous groups present.

- Cdd, Cytidine deaminase (COG0295; EC 3.5.4.5): H9L17_RS10320 (WP_187569371.1, 136 aa)
  (1) cytidine + H2O + H(+) = uridine + NH4(+). (2) 2'-deoxycytidine + H2O + H(+) = 2'-deoxyuridine + NH4(+)
- SsnA, Cytosine deaminase (COG0402; EC 3.5.4.1): H9L17_RS02365 (WP_187570780.1, 445 aa)
  cytosine + H2O + H(+) = uracil + NH4(+)
- Upp, Uracil phosphoribosyltransferase (COG0035; EC 2.4.2.9): H9L17_RS03225 (WP_187570928.1, 210 aa)
  UMP + diphosphate = 5-phospho-alpha-D-ribose 1-diphosphate + uracil
- DeoA, Thymidine phosphorylase (COG0213; EC 2.4.2.4): H9L17_RS00795 (WP_187570524.1, 505 aa), H9L17_RS09575 (WP_187569245.1, 293 aa), H9L17_RS10315 (WP_187569370.1, 440 aa)
  thymidine + phosphate = 2-deoxy-alpha-D-ribose 1-phosphate + thymine
- NrdB, Ribonucleotide reductase beta subunit (COG0208; EC 1.17.4.1): H9L17_RS15010 (WP_187570217.1, 348 aa)
  a 2'-deoxyribonucleoside 5'-diphosphate + [thioredoxin]-disulfide + H2O = a ribonucleoside 5'-diphosphate + [thioredoxin]-dithiol
- NrdA, Ribonucleotide reductase alpha subunit (COG0209; EC 1.17.4.1): H9L17_RS09505 (WP_187569232.1, 716 aa), H9L17_RS15000 (WP_187570215.1, 795 aa)
  a 2'-deoxyribonucleoside 5'-diphosphate + [thioredoxin]-disulfide + H2O = a ribonucleoside 5'-diphosphate + [thioredoxin]-dithiol
- Tdk, Thymidine kinase (COG1435; EC 2.7.1.21): H9L17_RS07895 (WP_187571773.1, 206 aa)
  thymidine + ATP = dTMP + ADP + H(+)
- URH1, Pyrimidine-specific ribonucleoside hydrolase (COG1957; EC 3.2.2.8): H9L17_RS06220 (WP_187571468.1, 312 aa)
  a pyrimidine ribonucleoside + H2O = a pyrimidine nucleobase + D-ribose
Not found in this genome: PyrR (COG2065), Udk (COG0572), Udp (COG2820)
